Phospholipid metabolism in Domibacillus mangrovi

Class: Lipid metabolism. Proteins placed by automatic annotation (unreviewed entries).

Member: acyl phosphate:glycerol-3-phosphate acyltransferase (EC 2.3.1.275). Genes: plsY (BLL40_08665, A0A1Q5P3P3)
  an acyl phosphate + sn-glycerol 3-phosphate = a 1-acyl-sn-glycero-3-phosphate + phosphate [RHEA:34075]
Member: phosphate acyltransferase (EC 2.3.1.274). Genes: plsX (BLL40_06195, A0A1Q5P4Z4)
  a fatty acyl-[ACP] + phosphate = an acyl phosphate + holo-[ACP] [RHEA:42292]
